Pathway: Selenocompound metabolism - Spirillospora sp. NBC_01491
KEGG pathway spiq00450
Organism: Spirillospora sp. NBC_01491 (Prokaryotes > Bacteria > Actinomycetota > Spirillospora)
Genes are placed on KEGG's reference pathway by orthology. The organism may not use every step.
Class: Metabolism > Metabolism of other amino acids

Reactions
L-Selenocysteine => L-Alanine + Hydrogen selenide. L-Selenocysteine + Reduced acceptor <=> Hydrogen selenide + L-Alanine + Acceptor (R03599, EC 4.4.1.16). Catalysed by cysteine desulfurase / selenocysteine lyase: OHA34_01530.
Hydrogen selenide => Selenophosphoric acid. ATP + Hydrogen selenide + H2O <=> AMP + Selenophosphoric acid + Orthophosphate (R03595, EC 2.7.9.3). Catalysed by selenide, water dikinase: selD (OHA34_01740).
L-Seryl-tRNA(Sec) + Selenophosphoric acid => L-Selenocysteinyl-tRNA(Sec). L-Seryl-tRNA(Sec) + Selenophosphoric acid <=> L-Selenocysteinyl-tRNA(Sec) + Orthophosphate (R08219, EC 2.9.1.1). Catalysed by L-seryl-tRNA(Ser) seleniumtransferase: selA (OHA34_01765).
Selenate => Adenylyl selenate. ATP + Selenate <=> Diphosphate + Adenylyl selenate (R04929, EC 2.7.7.4). Catalysed by sulfate adenylyltransferase subunit 1: OHA34_29470; sulfate adenylyltransferase subunit 2: cysD (OHA34_29465); sulfate adenylyltransferase: cysC (OHA34_29550).
Se-Methyl-L-selenocysteine => Methaneselenol. Se-Methyl-L-selenocysteine + H2O <=> Pyruvate + Ammonia + Methaneselenol (R09366, EC 4.4.1.1). Catalysed by cystathionine gamma-lyase: OHA34_08685.
L-Selenocysteine => L-Selenocystathionine. O-Phosphorylhomoserine + L-Selenocysteine <=> L-Selenocystathionine + Orthophosphate (R04944, EC 2.5.1.48). Catalysed by cystathionine gamma-synthase: OHA34_29730.
Selenohomocysteine => L-Selenomethionine. Selenohomocysteine + 5-Methyltetrahydropteroyltri-L-glutamate <=> L-Selenomethionine + Tetrahydropteroyltri-L-glutamate (R09365, EC 2.1.1.13, 2.1.1.14). Catalysed by 5-methyltetrahydrofolate--homocysteine methyltransferase: metH (OHA34_02385); 5-methyltetrahydropteroyltriglutamate--homocysteine methyltransferase: metE (OHA34_21775).
L-Selenomethionine => Methaneselenol. L-Selenomethionine + H2O <=> Methaneselenol + Ammonia + 2-Oxobutanoate (R04770, EC 4.4.1.1). Catalysed by cystathionine gamma-lyase: OHA34_08685.
L-Selenomethionine => Selenomethionyl-tRNA(Met). ATP + L-Selenomethionine + tRNA(Met) <=> AMP + Diphosphate + Selenomethionyl-tRNA(Met) (R04773, EC 6.1.1.10). Catalysed by methionyl-tRNA synthetase: OHA34_06800, metG (OHA34_29305).
L-Selenocysteine => L-Selenocystathionine. O-Succinyl-L-homoserine + L-Selenocysteine <=> L-Selenocystathionine + Succinate (R04946, EC 2.5.1.48). Catalysed by cystathionine gamma-synthase: OHA34_29730.
Selenite => Hydrogen selenide. Hydrogen selenide + 3 NADP+ + 3 H2O <=> Selenite + 3 NADPH + 5 H+ (R03596, EC 1.8.1.9). Catalysed by thioredoxin reductase (NADPH): OHA34_05645, trxB (OHA34_23910).
Methylselenic acid => Methaneselenol. 2 NADPH + 2 H+ + Methylselenic acid <=> 2 NADP+ + 2 H2O + Methaneselenol (R09372, EC 1.8.1.9). Catalysed by thioredoxin reductase (NADPH): OHA34_05645, trxB.
